One subsystem of AGORA2 Bacillus endophyticus 2102, a genome-scale metabolic model of Bacillus endophyticus 2102, version 2.01: 3 reactions and 7 genes.

- 4-hydroxybenzoate + proton ⇌ Carbon dioxide + Phenol in the cytosol. 4 hydroxybenzoate carboxy lyase phenol forming, encoded by g.25385.CDS.81. MetaNetX MNXR7063.
- 4-nitrophenyl phosphate(2-) + Water → proton + hydrogenphosphate + 4-Hydroxynitrobenzene, p-Nitrophenol in the cytosol. 4-Nitrophenyl phosphate phosphohydrolase (EC 3.1.3.1, 3.1.3.2, 3.1.3.41), encoded by g.25385.CDS.2137 or g.25385.CDS.3639 or g.25385.CDS.1373 or g.25385.CDS.2032. MetaNetX MNXR6332.
- Benzamide + Water → benzoate + Ammonium in the cytosol. Acylamide aminohydrolase (EC 3.5.1.4), encoded by g.25385.CDS.284 or g.25385.CDS.439. MetaNetX MNXR93869.

Subsystem: Aminobenzoate degradation